Phytohormone action > ethylene > biosynthesis > regulatory substrate adaptor of CUL3-BTB E3 ubiquitin ligase (ETO)
Medicago truncatula, MapMan bin assignment (PLAZA 5.0)

Identifier: 11.5.1.3
Parent bin: Phytohormone action > ethylene > biosynthesis

Genes assigned to this bin (4):
Medtr1g071400, Medtr3g465430, Medtr4g014680, Medtr7g069700
